Organism: Candidatus Thiothrix singaporensis. Proteins placed by automatic annotation (unreviewed entries).

Member: dTDP-4-dehydrorhamnose reductase (EC 1.1.1.133). Genes: rfbD (HZT40_06905, A0A7L6AQM2), rfbD (HZT40_09440, A0A7L6AYS4)
  dTDP-beta-L-rhamnose + NADP(+) = dTDP-4-dehydro-beta-L-rhamnose + NADPH + H(+) [RHEA:21796]

Pathway: dTDP-L-rhamnose biosynthesis (carbohydrate biosynthesis) in Candidatus Thiothrix singaporensis.
